# Carbohydrate metabolism > nucleotide sugar biosynthesis > UDP-D-galacturonic acid biosynthesis > UDP-D-glucuronic acid 4-epimerase

Organism: Chlamydomonas reinhardtii
Source: MapMan bin assignment (PLAZA 5.0)

Genes assigned to this bin (1):
- CHLRE_06g278143v5 (uncharacterized protein)

Identifier: 3.13.4.1
Parent bin: Carbohydrate metabolism > nucleotide sugar biosynthesis > UDP-D-galacturonic acid biosynthesis
